L-leucine degradation in Pseudogymnoascus destructans 20631-21

Class: Amino-acid degradation. Proteins placed by automatic annotation (unreviewed entries).

Sub-pathway: (S)-3-hydroxy-3-methylglutaryl-CoA from 3-isovaleryl-CoA
Step 2 of 3: methylcrotonoyl-CoA carboxylase (EC 6.4.1.4). Genes: GMDG_01555 (L8FV02), GMDG_09070 (L8FVM2)
  3-methylbut-2-enoyl-CoA + hydrogencarbonate + ATP = 3-methyl-(2E)-glutaconyl-CoA + ADP + phosphate + H(+) [RHEA:13589]
